Tyrosine metabolism in Saccharomyces cerevisiae S288C
Subsystem of ecMitoYeast_batch_w_carriers (mitoYeast-GEM), a genome-scale metabolic model of Saccharomyces cerevisiae S288C. It holds 82 reactions and 17 genes.

1. mitochondrial alcohol dehydrogenase (arm) (arm_r_0165)
   acetaldehyde + H+ + NADH => pmet_r_0165  (mitochondrion)
   Genes: ADH4 [YGL256W] or ADH3 [YMR083W]

2. mitochondrial alcohol dehydrogenase (No1) (r_0165No1)
   3.0864e-07 holo_prot_P10127 + pmet_r_0165 => ethanol + NAD  (mitochondrion)
   Genes: ADH4 [YGL256W]

3. mitochondrial alcohol dehydrogenase (No2) (r_0165No2)
   9.8155e-07 holo_prot_P07246 + pmet_r_0165 => ethanol + NAD  (mitochondrion)
   Genes: ADH3 [YMR083W]

4. aldehyde dehydrogenase (2-methylbutanol, NAD) (arm) (arm_r_0166)
   2-methylbutanal + H+ + NADH => pmet_r_0166  (cytoplasm)
   Genes: ADH5 [YBR145W] or SFA1 [YDL168W] or ADH1 [YOL086C]

5. aldehyde dehydrogenase (2-methylbutanol, NAD) (No1) (r_0166No1)
   3.1281e-05 holo_prot_P38113 + pmet_r_0166 => 2-methylbutanol + NAD  (cytoplasm)
   Genes: ADH5 [YBR145W]

6. aldehyde dehydrogenase (2-methylbutanol, NAD) (No2) (r_0166No2)
   8.0515e-06 holo_prot_P32771 + pmet_r_0166 => 2-methylbutanol + NAD  (cytoplasm)
   Genes: SFA1 [YDL168W]

7. aldehyde dehydrogenase (2-methylbutanol, NAD) (No3) (r_0166No3)
   3.0864e-07 holo_prot_P00330 + pmet_r_0166 => 2-methylbutanol + NAD  (cytoplasm)
   Genes: ADH1 [YOL086C]

8. aldehyde dehydrogenase (2-methylbutanol, NAD) (arm) (arm_r_0167)
   2-methylbutanal + H+ + NADH => pmet_r_0167  (mitochondrion)
   Genes: ADH4 [YGL256W] or ADH3 [YMR083W]

9. aldehyde dehydrogenase (2-methylbutanol, NAD) (No1) (r_0167No1)
   3.0864e-07 holo_prot_P10127 + pmet_r_0167 => 2-methylbutanol + NAD  (mitochondrion)
   Genes: ADH4 [YGL256W]

10. aldehyde dehydrogenase (2-methylbutanol, NAD) (No2) (r_0167No2)
   3.1281e-05 holo_prot_P07246 + pmet_r_0167 => 2-methylbutanol + NAD  (mitochondrion)
   Genes: ADH3 [YMR083W]

11. aldehyde dehydrogenase (2-phenylethanol, NAD) (arm) (arm_r_0169)
   H+ + NADH + phenylacetaldehyde => pmet_r_0169  (cytoplasm)
   Genes: ADH5 [YBR145W] or SFA1 [YDL168W] or ADH1 [YOL086C]

12. aldehyde dehydrogenase (2-phenylethanol, NAD) (No1) (r_0169No1)
   3.1281e-05 holo_prot_P38113 + pmet_r_0169 => 2-phenylethanol + NAD  (cytoplasm)
   Genes: ADH5 [YBR145W]

13. aldehyde dehydrogenase (2-phenylethanol, NAD) (No2) (r_0169No2)
   8.0515e-06 holo_prot_P32771 + pmet_r_0169 => 2-phenylethanol + NAD  (cytoplasm)
   Genes: SFA1 [YDL168W]

14. aldehyde dehydrogenase (2-phenylethanol, NAD) (No3) (r_0169No3)
   3.0864e-07 holo_prot_P00330 + pmet_r_0169 => 2-phenylethanol + NAD  (cytoplasm)
   Genes: ADH1 [YOL086C]

15. aldehyde dehydrogenase (2-phenylethanol, NAD) (arm) (arm_r_0170)
   H+ + NADH + phenylacetaldehyde => pmet_r_0170  (mitochondrion)
   Genes: ADH4 [YGL256W] or ADH3 [YMR083W]

16. aldehyde dehydrogenase (2-phenylethanol, NAD) (No1) (r_0170No1)
   3.0864e-07 holo_prot_P10127 + pmet_r_0170 => 2-phenylethanol + NAD  (mitochondrion)
   Genes: ADH4 [YGL256W]

17. aldehyde dehydrogenase (2-phenylethanol, NAD) (No2) (r_0170No2)
   3.1281e-05 holo_prot_P07246 + pmet_r_0170 => 2-phenylethanol + NAD  (mitochondrion)
   Genes: ADH3 [YMR083W]

18. aldehyde dehydrogenase (3-aminopropanal, NAD) (arm) (arm_r_0172)
   3-aminopropanal + H2O + NAD => pmet_r_0172  (cytoplasm)
   Genes: HFD1 [YMR110C] or ALD3 [YMR169C] or ALD2 [YMR170C]

19. aldehyde dehydrogenase (3-aminopropanal, NAD) (No1) (r_0172No1)
   4.1152e-06 holo_prot_Q04458 + pmet_r_0172 => beta-alanine + 2 H+ + NADH  (cytoplasm)
   Genes: HFD1 [YMR110C]

20. aldehyde dehydrogenase (3-aminopropanal, NAD) (No2) (r_0172No2)
   4.1152e-06 holo_prot_P54114 + pmet_r_0172 => beta-alanine + 2 H+ + NADH  (cytoplasm)
   Genes: ALD3 [YMR169C]

21. aldehyde dehydrogenase (3-aminopropanal, NAD) (No3) (r_0172No3)
   8.7627e-06 holo_prot_P47771 + pmet_r_0172 => beta-alanine + 2 H+ + NADH  (cytoplasm)
   Genes: ALD2 [YMR170C]

22. aldehyde dehydrogenase (isoamyl alcohol, NAD) (arm) (arm_r_0179)
   3-methylbutanal + H+ + NADH => pmet_r_0179  (cytoplasm)
   Genes: ADH5 [YBR145W] or SFA1 [YDL168W] or ADH1 [YOL086C]

23. aldehyde dehydrogenase (isoamyl alcohol, NAD) (No1) (r_0179No1)
   3.1281e-05 holo_prot_P38113 + pmet_r_0179 => isoamylol + NAD  (cytoplasm)
   Genes: ADH5 [YBR145W]

24. aldehyde dehydrogenase (isoamyl alcohol, NAD) (No2) (r_0179No2)
   8.0515e-06 holo_prot_P32771 + pmet_r_0179 => isoamylol + NAD  (cytoplasm)
   Genes: SFA1 [YDL168W]

25. aldehyde dehydrogenase (isoamyl alcohol, NAD) (No3) (r_0179No3)
   3.0864e-07 holo_prot_P00330 + pmet_r_0179 => isoamylol + NAD  (cytoplasm)
   Genes: ADH1 [YOL086C]

26. aldehyde dehydrogenase (isoamyl alcohol, NAD) (arm) (arm_r_0180)
   3-methylbutanal + H+ + NADH => pmet_r_0180  (mitochondrion)
   Genes: ADH4 [YGL256W] or ADH3 [YMR083W]

27. aldehyde dehydrogenase (isoamyl alcohol, NAD) (No1) (r_0180No1)
   3.0864e-07 holo_prot_P10127 + pmet_r_0180 => isoamylol + NAD  (mitochondrion)
   Genes: ADH4 [YGL256W]

28. aldehyde dehydrogenase (isoamyl alcohol, NAD) (No2) (r_0180No2)
   3.1281e-05 holo_prot_P07246 + pmet_r_0180 => isoamylol + NAD  (mitochondrion)
   Genes: ADH3 [YMR083W]

29. aldehyde dehydrogenase (isobutyl alcohol, NAD) (arm) (arm_r_0182)
   H+ + isobutyraldehyde + NADH => pmet_r_0182  (cytoplasm)
   Genes: ADH5 [YBR145W] or SFA1 [YDL168W] or ADH1 [YOL086C]

30. aldehyde dehydrogenase (isobutyl alcohol, NAD) (No1) (r_0182No1)
   3.1281e-05 holo_prot_P38113 + pmet_r_0182 => isobutanol + NAD  (cytoplasm)
   Genes: ADH5 [YBR145W]

31. aldehyde dehydrogenase (isobutyl alcohol, NAD) (No2) (r_0182No2)
   8.0515e-06 holo_prot_P32771 + pmet_r_0182 => isobutanol + NAD  (cytoplasm)
   Genes: SFA1 [YDL168W]

32. aldehyde dehydrogenase (isobutyl alcohol, NAD) (No3) (r_0182No3)
   3.0864e-07 holo_prot_P00330 + pmet_r_0182 => isobutanol + NAD  (cytoplasm)
   Genes: ADH1 [YOL086C]

33. aldehyde dehydrogenase (isobutyl alcohol, NAD) (arm) (arm_r_0183)
   H+ + isobutyraldehyde + NADH => pmet_r_0183  (mitochondrion)
   Genes: ADH4 [YGL256W] or ADH3 [YMR083W]

34. aldehyde dehydrogenase (isobutyl alcohol, NAD) (No1) (r_0183No1)
   3.0864e-07 holo_prot_P10127 + pmet_r_0183 => isobutanol + NAD  (mitochondrion)
   Genes: ADH4 [YGL256W]

35. aldehyde dehydrogenase (isobutyl alcohol, NAD) (No2) (r_0183No2)
   3.1281e-05 holo_prot_P07246 + pmet_r_0183 => isobutanol + NAD  (mitochondrion)
   Genes: ADH3 [YMR083W]

36. aldehyde dehydrogenase (phenylacetaldehyde, NAD) (arm) (arm_r_0185)
   H2O + NAD + phenylacetaldehyde => pmet_r_0185  (cytoplasm)
   Genes: ALD3 [YMR169C] or ALD2 [YMR170C]

37. aldehyde dehydrogenase (phenylacetaldehyde, NAD) (No1) (r_0185No1)
   5.5556e-06 holo_prot_P54114 + pmet_r_0185 => 2 H+ + NADH + phenylacetic acid  (cytoplasm)
   Genes: ALD3 [YMR169C]

38. aldehyde dehydrogenase (phenylacetaldehyde, NAD) (No2) (r_0185No2)
   8.7627e-06 holo_prot_P47771 + pmet_r_0185 => 2 H+ + NADH + phenylacetic acid  (cytoplasm)
   Genes: ALD2 [YMR170C]

39. aldehyde dehydrogenase (tryptophol, NAD) (arm) (arm_r_0186)
   H+ + indol-3-ylacetaldehyde + NADH => pmet_r_0186  (cytoplasm)
   Genes: ADH5 [YBR145W] or SFA1 [YDL168W] or ADH1 [YOL086C]

40. aldehyde dehydrogenase (tryptophol, NAD) (No1) (r_0186No1)
   3.1281e-05 holo_prot_P38113 + pmet_r_0186 => NAD + tryptophol  (cytoplasm)
   Genes: ADH5 [YBR145W]

41. aldehyde dehydrogenase (tryptophol, NAD) (No2) (r_0186No2)
   8.0515e-06 holo_prot_P32771 + pmet_r_0186 => NAD + tryptophol  (cytoplasm)
   Genes: SFA1 [YDL168W]

42. aldehyde dehydrogenase (tryptophol, NAD) (No3) (r_0186No3)
   3.0864e-07 holo_prot_P00330 + pmet_r_0186 => NAD + tryptophol  (cytoplasm)
   Genes: ADH1 [YOL086C]

43. aldehyde dehydrogenase (tryptophol, NAD) (arm) (arm_r_0187)
   H+ + indol-3-ylacetaldehyde + NADH => pmet_r_0187  (mitochondrion)
   Genes: ADH4 [YGL256W] or ADH3 [YMR083W]

44. aldehyde dehydrogenase (tryptophol, NAD) (No1) (r_0187No1)
   3.0864e-07 holo_prot_P10127 + pmet_r_0187 => NAD + tryptophol  (mitochondrion)
   Genes: ADH4 [YGL256W]

45. aldehyde dehydrogenase (tryptophol, NAD) (No2) (r_0187No2)
   3.1281e-05 holo_prot_P07246 + pmet_r_0187 => NAD + tryptophol  (mitochondrion)
   Genes: ADH3 [YMR083W]

46. formaldehyde dehydrogenase (No1) (r_0443No1)
   formaldehyde + glutathione + NAD + 0.00021701 holo_prot_P32771 => H+ + NADH + S-formylglutathione  (cytoplasm)
   Genes: SFA1 [YDL168W]

47. succinate-semialdehyde dehydrogenase (NADP) (No1) (r_1023No1)
   H2O + NADP(+) + succinic semialdehyde + 0.000466012 holo_prot_P38067 => 2 H+ + NADPH + succinate  (cytoplasm)
   Genes: UGA2 [YBR006W]

48. 2-aminoadipate transaminase (arm) (arm_r_0018)
   2-oxoadipic acid + L-glutamate => pmet_r_0018  (cytoplasm)
   Genes: YER152C or ARO8 [YGL202W] or BNA3 [YJL060W]

49. 2-aminoadipate transaminase (No1) (r_0018No1)
   1.8038e-07 holo_prot_P10356 + pmet_r_0018 => 2-oxoglutarate + L-2-aminoadipate  (cytoplasm)
   Genes: YER152C

50. aspartate transaminase (No1) (r_0216No1)
   2-oxoglutarate + L-aspartate + 8.6266e-07 holo_prot_P23542 => L-glutamate + oxaloacetate  (cytoplasm)
   Genes: AAT2 [YLR027C]

51. histidinol-phosphate transaminase (No1) (r_0538No1)
   3-(imidazol-4-yl)-2-oxopropyl dihydrogen phosphate + L-glutamate + 8.9606e-08 holo_prot_P07172 => 2-oxoglutarate + L-histidinol phosphate  (cytoplasm)
   Genes: HIS5 [YIL116W]

52. L-erythro-4-hydroxyglutamate:2-oxoglutarate aminotransferase (No1) (r_0681No1)
   2-oxoglutarate + erythro-4-hydroxy-L-glutamic acid + 8.6266e-07 holo_prot_P23542 => 4-hydroxy-2-oxoglutarate + L-glutamate  (cytoplasm)
   Genes: AAT2 [YLR027C]

53. tyrosine transaminase (No1) (r_1063No1)
   3-(4-hydroxyphenyl)pyruvate + L-glutamate + 2.3148e-07 holo_prot_P53090 => 2-oxoglutarate + L-tyrosine  (cytoplasm)
   Genes: ARO8 [YGL202W]

54. phenylalanine transaminase (No1) (r_0851No1)
   2-oxoglutarate + L-phenylalanine + 2.3148e-07 holo_prot_P53090 => keto-phenylpyruvate + L-glutamate  (cytoplasm)
   Genes: ARO8 [YGL202W]

55. tryptophan transaminase (No1) (r_2118No1)
   keto-phenylpyruvate + L-tryptophan + 7.9365e-07 holo_prot_P38840 => indole-3-pyruvate + L-phenylalanine  (cytoplasm)
   Genes: ARO9 [YHR137W]

56. phenylalanine transaminase (No1) (r_2117No1)
   L-phenylalanine + pyruvate + 2.3148e-07 holo_prot_P38840 => keto-phenylpyruvate + L-alanine  (cytoplasm)
   Genes: ARO9 [YHR137W]

57. phenylalanine transaminase (reversible) (No1) (r_0851_REVNo1)
   keto-phenylpyruvate + L-glutamate + 2.3148e-07 holo_prot_P53090 => 2-oxoglutarate + L-phenylalanine  (cytoplasm)
   Genes: ARO8 [YGL202W]

58. tryptophan transaminase (No1) (r_1056No1)
   2-oxoglutarate + L-tryptophan + 7.9365e-07 holo_prot_P53090 => indole-3-pyruvate + L-glutamate  (cytoplasm)
   Genes: ARO8 [YGL202W]

59. aspartate transaminase (reversible) (No1) (r_0216_REVNo1)
   L-glutamate + oxaloacetate + 4.8393e-07 holo_prot_P23542 => 2-oxoglutarate + L-aspartate  (cytoplasm)
   Genes: AAT2 [YLR027C]

60. 2-aminoadipate transaminase (reversible) (arm) (arm_r_0018_REV)
   2-oxoglutarate + L-2-aminoadipate => pmet_r_0018_REV  (cytoplasm)
   Genes: YER152C or ARO8 [YGL202W] or BNA3 [YJL060W]

61. 2-aminoadipate transaminase (reversible) (No1) (r_0018_REVNo1)
   9.992e-07 holo_prot_P10356 + pmet_r_0018_REV => 2-oxoadipic acid + L-glutamate  (cytoplasm)
   Genes: YER152C

62. 2-aminoadipate transaminase (reversible) (No2) (r_0018_REVNo2)
   9.992e-07 holo_prot_P53090 + pmet_r_0018_REV => 2-oxoadipic acid + L-glutamate  (cytoplasm)
   Genes: ARO8 [YGL202W]

63. 2-aminoadipate transaminase (reversible) (No3) (r_0018_REVNo3)
   3.6216e-05 holo_prot_P47039 + pmet_r_0018_REV => 2-oxoadipic acid + L-glutamate  (cytoplasm)
   Genes: BNA3 [YJL060W]

64. tyrosine transaminase (reversible) (No1) (r_1063_REVNo1)
   2-oxoglutarate + L-tyrosine + 5.5556e-07 holo_prot_P53090 => 3-(4-hydroxyphenyl)pyruvate + L-glutamate  (cytoplasm)
   Genes: ARO8 [YGL202W]

65. tyrosine transaminase (No1) (r_2119No1)
   3-(4-hydroxyphenyl)pyruvate + L-alanine + 1.8038e-07 holo_prot_P38840 => L-tyrosine + pyruvate  (cytoplasm)
   Genes: ARO9 [YHR137W]

66. tyrosine transaminase (reversible) (No1) (r_2119_REVNo1)
   L-tyrosine + pyruvate + 5.5556e-07 holo_prot_P38840 => 3-(4-hydroxyphenyl)pyruvate + L-alanine  (cytoplasm)
   Genes: ARO9 [YHR137W]

67. phenylalanine transaminase (reversible) (No1) (r_2117_REVNo1)
   keto-phenylpyruvate + L-alanine + 1.8038e-07 holo_prot_P38840 => L-phenylalanine + pyruvate  (cytoplasm)
   Genes: ARO9 [YHR137W]

68. 2-aminoadipate transaminase (No2) (r_0018No2)
   2.3148e-07 holo_prot_P53090 + pmet_r_0018 => 2-oxoglutarate + L-2-aminoadipate  (cytoplasm)
   Genes: ARO8 [YGL202W]

69. 2-aminoadipate transaminase (No3) (r_0018No3)
   1.8038e-07 holo_prot_P47039 + pmet_r_0018 => 2-oxoglutarate + L-2-aminoadipate  (cytoplasm)
   Genes: BNA3 [YJL060W]

70. alcohol dehydrogenase (ethanol to acetaldehyde) (No1) (r_0163No1)
   ethanol + NAD + 1.9425e-06 holo_prot_P00331 => acetaldehyde + H+ + NADH  (cytoplasm)
   Genes: ADH2 [YMR303C]

71. alcohol dehydrogenase, (acetaldehyde to ethanol) (arm) (arm_r_2115)
   acetaldehyde + H+ + NADH => pmet_r_2115  (cytoplasm)
   Genes: ADH5 [YBR145W] or ADH1 [YOL086C]

72. alcohol dehydrogenase, (acetaldehyde to ethanol) (No1) (r_2115No1)
   9.8155e-07 holo_prot_P38113 + pmet_r_2115 => ethanol + NAD  (cytoplasm)
   Genes: ADH5 [YBR145W]

73. alcohol dehydrogenase, (acetaldehyde to ethanol) (No2) (r_2115No2)
   3.0864e-07 holo_prot_P00330 + pmet_r_2115 => ethanol + NAD  (cytoplasm)
   Genes: ADH1 [YOL086C]

74. acetaldehyde dehydrogenase (arm) (arm_r_2116)
   acetaldehyde + H2O + NAD => pmet_r_2116  (cytoplasm)
   Genes: HFD1 [YMR110C] or ALD2 [YMR170C]

75. acetaldehyde dehydrogenase (No1) (r_2116No1)
   1.41e-05 holo_prot_Q04458 + pmet_r_2116 => acetate + H+ + NADH  (cytoplasm)
   Genes: HFD1 [YMR110C]

76. acetaldehyde dehydrogenase (No2) (r_2116No2)
   8.7627e-06 holo_prot_P47771 + pmet_r_2116 => acetate + H+ + NADH  (cytoplasm)
   Genes: ALD2 [YMR170C]

77. aspartate transaminase (No1) (r_0217No1)
   L-glutamate + oxaloacetate + 4.8393e-07 holo_prot_Q01802 => 2-oxoglutarate + L-aspartate  (mitochondrion)
   Genes: AAT1 [YKL106W]

78. L-erythro-4-hydroxyglutamate:2-oxoglutarate aminotransferase (No1) (r_0682No1)
   2-oxoglutarate + erythro-4-hydroxy-L-glutamic acid + 8.6266e-07 holo_prot_Q01802 => 4-hydroxy-2-oxoglutarate + L-glutamate  (mitochondrion)
   Genes: AAT1 [YKL106W]

79. aspartate transaminase (No1) (r_0218No1)
   2-oxoglutarate [peroxisome] + L-aspartate [peroxisome] + 8.6266e-07 holo_prot_P23542 [cytoplasm] => L-glutamate [peroxisome] + oxaloacetate [peroxisome]
   Genes: AAT2 [YLR027C]

80. tyrosine transaminase (No1) (r_1065No1)
   3-(4-hydroxyphenyl)pyruvate [peroxisome] + L-glutamate [peroxisome] + 4.1459e-07 holo_prot_P23542 [cytoplasm] => 2-oxoglutarate [peroxisome] + L-tyrosine [peroxisome]
   Genes: AAT2 [YLR027C]

81. L-erythro-4-hydroxyglutamate:2-oxoglutarate aminotransferase (No1) (r_0683No1)
   2-oxoglutarate [peroxisome] + erythro-4-hydroxy-L-glutamic acid [peroxisome] + 8.6266e-07 holo_prot_P23542 [cytoplasm] => 4-hydroxy-2-oxoglutarate [peroxisome] + L-glutamate [peroxisome]
   Genes: AAT2 [YLR027C]

82. aspartate transaminase (reversible) (No1) (r_0218_REVNo1)
   L-glutamate [peroxisome] + oxaloacetate [peroxisome] + 4.8393e-07 holo_prot_P23542 [cytoplasm] => 2-oxoglutarate [peroxisome] + L-aspartate [peroxisome]
   Genes: AAT2 [YLR027C]

Genes: YER152C, ARO8, BNA3, ADH2, ADH4, ADH3, ADH5, SFA1, ADH1, HFD1, ALD3, ALD2, AAT2, AAT1, HIS5, UGA2, ARO9